AGORA2 Shigella flexneri 5a str M90T: Methionine and cysteine metabolism
Organism: Shigella flexneri 5a str M90T
20 reactions and 21 genes.

1. Methyltransferase (5MTHCYST), EC 2.1.1.-
   5 Methyltetrahydropteroyltri L glutamate + S-Adenosyl-L-homocysteine + H+ ⇌ S-Adenosyl-L-methionine + Tetrahydropteroyltri L glutamate  (cytosol)
   Genes: Shigella_flexneri_5a_str_M90T__.RAST.CDS.4373

2. S-adenosylhomocysteine nucleosidase reversible (AHCYSNS_r), EC 3.2.2.9
   S-Adenosyl-L-homocysteine + H2O ⇌ Adenine + S-Ribosyl-L-homocysteine  (cytosol)
   Genes: Shigella_flexneri_5a_str_M90T__.RAST.CDS.3402 and Shigella_flexneri_5a_str_M90T__.RAST.CDS.3402

3. S-ribosylhomocysteine cleavage enzyme (RHCCE), EC 4.4.1.21
   S-Ribosyl-L-homocysteine → 4,5-dihydroxy-2,3-pentanedione + L-homocysteine  (cytosol)
   Genes: Shigella_flexneri_5a_str_M90T__.RAST.CDS.360

4. Cystathionine Beta-Synthase (CYSTS), EC 4.2.1.22
   L-homocysteine + L-serine → L-cystathionine + H2O  (cytosol)
   Genes: 1086030.3.2685_5.peg or 1086030.3.2694_7.peg

5. cystathionine b-lyase (CYSTL), EC 4.4.1.8
   L-cystathionine + H2O → L-homocysteine + Ammonium + Pyruvate  (cytosol)
   Genes: 1086030.3.1792_12.peg

6. Methionine Synthase (METS), EC 2.1.1.13
   5-Methyltetrahydrofolate + L-homocysteine → H+ + L-methionine + 5,6,7,8-Tetrahydrofolate  (cytosol)
   Genes: 1086030.3.4415.peg

7. Methionine Adenosyltransferase (METAT), EC 2.5.1.6
   ATP + H2O + L-methionine → S-Adenosyl-L-methionine + phosphate + Diphosphate  (cytosol)
   Genes: Shigella_flexneri_5a_str_M90T__.RAST.CDS.160

8. L-methionine-S-oxide reductase, reversible (METSOXR1r), EC 1.8.4.13, 1.8.4.14
   L-Methionine Sulfoxide + Reduced thioredoxin ⇌ H2O + L-methionine + Oxidized thioredoxin  (cytosol)
   Genes: Shigella_flexneri_5a_str_M90T__.RAST.CDS.3737

9. cysteine synthase (Thiosulfate) (CYSS3r), EC 2.5.1.47
   O-Acetyl-L-serine + Reduced thioredoxin + thiosulfate(2-) ⇌ Acetate + L-cysteine + H+ + Sulfite + Oxidized thioredoxin  (cytosol)
   Genes: Shigella_flexneri_5a_str_M90T__.RAST.CDS.742

10. Cysteine Desulfhydrase (CYSDS), EC 4.4.1.1
   L-cysteine + H2O → Hydrogen sulfide + Ammonium + Pyruvate  (cytosol)
   Genes: Shigella_flexneri_5a_str_M90T__.RAST.CDS.96

11. cysteine synthase (CYSS), EC 2.5.1.47
   O-Acetyl-L-serine + Hydrogen sulfide → Acetate + L-cysteine + H+  (cytosol)
   Genes: 1086030.3.2685_5.peg or 1086030.3.2694_7.peg

12. O-Acetyl-L-homoserine succinate-lyase (adding cysteine) (METB1), EC 2.5.1.48
   O-Acetyl-L-homoserine + L-cysteine → Acetate + L-cystathionine + H+  (cytosol)
   Genes: 1086030.3.4334.peg

13. O-succinylhomoserine lyase reversible (SHSL1r), EC 4.2.99.9
   L-cysteine + O-Succinyl-L-homoserine ⇌ L-cystathionine + H+ + Succinate  (cytosol)
   Genes: Shigella_flexneri_5a_str_M90T__.RAST.CDS.4016

14. O-succinylhomoserine lyase (elimination), reversible (SHSL4r), EC 4.2.99.9
   H2O + O-Succinyl-L-homoserine ⇌ 2-Oxobutanoate + H+ + Ammonium + Succinate  (cytosol)
   Genes: Shigella_flexneri_5a_str_M90T__.RAST.CDS.4016

15. 5 methyltetrahydropteroyltriglutamate homocysteine S methyltransferase (MTHPTGHM), EC 2.1.1.14
   5 Methyltetrahydropteroyltri L glutamate + L-homocysteine → L-methionine + Tetrahydropteroyltri L glutamate  (cytosol)
   Genes: 1086030.3.3980_18.peg

16. homoserine O-succinyltransferase (HSST), EC 2.3.1.46
   L-homoserine + Succinyl-CoA → CoA + O-Succinyl-L-homoserine  (cytosol)
   Genes: 1086030.3.4405.peg

17. RE3009C
   Phosphoadenosine phosphosulfate + Reduced thioredoxin → 2 H+ + adenosine 3,5-bismonophosphate(4-) + Sulfite + Oxidized thioredoxin  (cytosol)
   Genes: Shigella_flexneri_5a_str_M90T__.RAST.CDS.437 and unknown gene

18. Serine acetyltransferase (EC 2.3.1.30) (SERATi)
   Acetyl-CoA + L-serine → O-Acetyl-L-serine + CoA  (cytosol)
   Genes: 1086030.3.4241_1.peg

19. 2-keto-4-methylthiobutyrate transamination (UNK3), EC 2.6.1.5, 2.6.1.57
   2-keto-4-methylthiobutyrate + L-glutamate → 2-Oxoglutarate + L-methionine  (cytosol)
   Genes: Shigella_flexneri_5a_str_M90T__.RAST.CDS.2935

20. L-Serine Ammonia-Lyase Ec:4.3.1.17 (r0060)
   L-serine → Ammonium + Pyruvate  (cytosol)
   Genes: (Shigella_flexneri_5a_str_M90T__.RAST.CDS.1937 or Shigella_flexneri_5a_str_M90T__.RAST.CDS.4923 or Shigella_flexneri_5a_str_M90T__.RAST.CDS.294) and (Shigella_flexneri_5a_str_M90T__.RAST.CDS.1937 or Shigella_flexneri_5a_str_M90T__.RAST.CDS.4923 or Shigella_flexneri_5a_str_M90T__.RAST.CDS.294)